Cobalamin transport and metabolism - Mizuhopecten yessoensis (Yesso scallop)
KEGG pathway myi04980
Organism: Mizuhopecten yessoensis (Yesso scallop) (Eukaryotes > Animals > other Protostomes > Mollusks)
Derived from the reference map by orthology, which does not show that the pathway is active here.
Class: Organismal Systems > Digestive system

Interactions and regulation (reference wiring, genes placed by orthology)
- Key: -> activation, -| inhibition, => induced expression, =| repressed expression, --- binding, -+- dissociation, ..> indirect effect, -/- lost interaction, ... state change.
- 110451371 [ZNF143_76] --- 110443354 [HCFC1]
- 110443354 [HCFC1] => 110443657 [MMACHC]
- 110461368 [MMAB] -> Cob(II)alamin (binding/association)
- Cobamide coenzyme -> 110463465 [MUT]
- Cobamide coenzyme --- 110440440 [MMAA]
- 110440440 [MMAA] --- 110463465 [MUT]
- Hydroxocobalamin/Cyanocobalamin/Methylcobalamin -> 110443657 [MMACHC] (binding/association)
- Cob(II)alamin --- 110464364 [MMADHC]
- Cob(II)alamin -> 110464364 [MMADHC] (binding/association)
- 110464364 [MMADHC] ... Cob(II)alamin
- [Methionine synthase]-cob(II)alamin -> 110450395 [MTRR] (binding/association)

Genes
- 110442807: probable lysosomal cobalamin transporter [K14617]
- 110445991: ATP-binding cassette sub-family D member 4-like isoform X1 [K05678; EC 7.6.2.8]
- 110443657: methylmalonic aciduria and homocystinuria type C protein homolog [K14618; EC 1.16.1.6, 2.5.1.151]
- 110464364: methylmalonic aciduria and homocystinuria type D homolog, mitochondrial-like [K26006]
- 110461368: cob(I)yrinic acid a,c-diamide adenosyltransferase, mitochondrial-like isoform X1 [K00798; EC 2.5.1.17]
- 110440440: methylmalonic aciduria type A homolog, mitochondrial-like [K07588; EC 3.6.5.-]
- 110463465: methylmalonyl-CoA mutase, mitochondrial-like [K01847; EC 5.4.99.2]
- 110450395: methionine synthase reductase-like [K00597; EC 1.16.1.8]
- 110463520: methionine synthase-like [K00548; EC 2.1.1.13]
- 110451371: zinc finger protein 76-like isoform X1 [K20828]
- 110443354: host cell factor 1-like isoform X1 [K14966]
- 110456587: peroxiredoxin-2-like [K13279; EC 1.11.1.24]
